Vesicle trafficking > post-Golgi trafficking > vesicle tethering > RAB-GTPase activities > D-class RAB GTPase
Secale cereale, MapMan bin assignment (PLAZA 5.0)

Identifier: 22.3.4.1.4
Parent bin: Vesicle trafficking > post-Golgi trafficking > vesicle tethering > RAB-GTPase activities

Genes assigned to this bin (4):
GWHGASIY013118 GWHGASIY000222 GWHGASIY014962 GWHGASIY013117
